Organism: Tichodroma muraria. Proteins placed by automatic annotation (unreviewed entries).

Sub-pathway: GDP-L-fucose from GDP-alpha-D-mannose
Step 2 of 2: GDP-L-fucose synthase (EC 1.1.1.271). Genes: Tsta3 (TICMUR_R04753, A0A850ZJA4)
  GDP-beta-L-fucose + NADP(+) = GDP-4-dehydro-alpha-D-rhamnose + NADPH + H(+) [RHEA:18885]

Not placed at a step:
Other members. Genes: Gmd (TICMUR_R12287, A0A850Z7L0)

Pathway: GDP-L-fucose biosynthesis via de novo pathway (nucleotide-sugar biosynthesis) in Tichodroma muraria.
